Phytoene biosynthesis in Botryotinia convoluta

Class: Carotenoid biosynthesis. Proteins placed by automatic annotation (unreviewed entries).

Sub-pathway: all-trans-phytoene from geranylgeranyl diphosphate
Step 1 of 1: 15-cis-phytoene synthase (EC 2.5.1.32); lycopene beta-cyclase (EC 5.5.1.19). Genes: BCON_0123g00070 (A0A4Z1I1Z2)
  2 (2E,6E,10E)-geranylgeranyl diphosphate = 15-cis-phytoene + 2 diphosphate [RHEA:34475]
  gamma-carotene = all-trans-beta-carotene [RHEA:32239]
  all-trans-lycopene = gamma-carotene [RHEA:32219]
